Glycerophospholipid metabolism in Legionella lansingensis DSM 19556 ATCC 49751
Subsystem of EMBL GEMs Legionella lansingensis DSM 19556 ATCC 49751, a genome-scale metabolic model of Legionella lansingensis DSM 19556 ATCC 49751. It holds 132 reactions and 17 genes.
The model file names no subsystems; reactions are grouped by the subsystem or pathway that their identifiers have in BiGG, VMH, KEGG or MetaCyc, so a group may be only a fragment of its pathway.

reaction | equation | compartment | EC | gene rule | PMID
Acyl-(acyl carrier protein):phosphate acyltransferase (C12:0) | Dodecanoyl-ACP (n-C12:0ACP) + H+ + Phosphate => Acyl carrier protein + Dodecanoly-phosphate (n-C12:0) | cytosol | - | WP_028373613.1 or (WP_028373609.1 and WP_028373613.1) | -
Acyl-phosphate:glycerol-3-phosphate acyltransferase (C12:0) | Dodecanoly-phosphate (n-C12:0) + Glycerol 3-phosphate => 1-dodecanoyl-sn-glycerol 3-phosphate + H+ + Phosphate | cytosol | - | WP_065236349.1 | -
1-tetradecanoyl-sn-glycerol 3-phosphate O-acyltransferase (n-C12:0) | 1-dodecanoyl-sn-glycerol 3-phosphate + Dodecanoyl-ACP (n-C12:0ACP) => Acyl carrier protein + 1,2-didodecanoyl-sn-glycerol 3-phosphate | cytosol | 2.3.1.51 | WP_028372618.1 | -
CDP-diacylglycerol synthetase (n-C12:0) | CTP + H+ + 1,2-didodecanoyl-sn-glycerol 3-phosphate => CDP-1,2-didodecanoylglycerol + Diphosphate | cytosol | 2.7.7.41 | WP_028372170.1 | -
Phosphatidylglycerol synthase (n-C12:0) | CDP-1,2-didodecanoylglycerol + Glycerol 3-phosphate => CMP + H+ + Phosphatidylglycerophosphate (didodecanoyl, n-C12:0) | cytosol | 2.7.8.5 | WP_028373262.1 or WP_028373573.1 | -
Phosphatidylglycerol phosphate phosphatase (n-C14:0) | H2O + Phosphatidylglycerophosphate (didodecanoyl, n-C12:0) => Phosphatidylglycerol (didodecanoyl, n-C12:0) + Phosphate | cytosol | 3.1.3.27 | WP_028373887.1 | -
Phosphatidylserine syntase (n-C12:0) | CDP-1,2-didodecanoylglycerol + L-Serine => CMP + H+ + Phosphatidylserine (didodecanoyl, n-C12:0) | cytosol | 2.7.8.8 | WP_028372146.1 | -
Phosphatidylserine decarboxylase (n-C12:0) | H+ + Phosphatidylserine (didodecanoyl, n-C12:0) => CO2 + Phosphatidylethanolamine (didodecanoyl, n-C12:0) | cytosol | 4.1.1.65 | WP_028372417.1 | -
Acylphosphatase (C12:0) | Dodecanoly-phosphate (n-C12:0) + H2O => Dodecanoate (n-C12:0) + 2 H+ + Phosphate | cytosol | - | WP_028374019.1 | -
2-acyl-glycerophospho-glycerol acyltransferase (n-C12:0) | 2-Acyl-sn-glycero-3-phosphoglycerol (n-C12:0) + ATP + Dodecanoate (n-C12:0) => AMP + Phosphatidylglycerol (didodecanoyl, n-C12:0) + Diphosphate | cytosol | - | WP_028373550.1 | -
Acyl-(acyl carrier protein):phosphate acyltransferase (C14:0) | H+ + Myristoyl-ACP (n-C14:0ACP) + Phosphate => Acyl carrier protein + Tetradecanoyl-phosphate (n-C14:0) | cytosol | - | WP_028373613.1 or (WP_028373609.1 and WP_028373613.1) | -
Acyl-phosphate:glycerol-3-phosphate acyltransferase (C14:0) | Glycerol 3-phosphate + Tetradecanoyl-phosphate (n-C14:0) => 1-tetradecanoyl-sn-glycerol 3-phosphate + H+ + Phosphate | cytosol | - | WP_065236349.1 | -
1-tetradecanoyl-sn-glycerol 3-phosphate O-acyltransferase (n-C14:0) | 1-tetradecanoyl-sn-glycerol 3-phosphate + Myristoyl-ACP (n-C14:0ACP) => Acyl carrier protein + 1,2-ditetradecanoyl-sn-glycerol 3-phosphate | cytosol | 2.3.1.51 | WP_028372618.1 | -
CDP-diacylglycerol synthetase (n-C14:0) | CTP + H+ + 1,2-ditetradecanoyl-sn-glycerol 3-phosphate => CDP-1,2-ditetradecanoylglycerol + Diphosphate | cytosol | 2.7.7.41 | WP_028372170.1 | -
Phosphatidylglycerol synthase (n-C14:0) | CDP-1,2-ditetradecanoylglycerol + Glycerol 3-phosphate => CMP + H+ + Phosphatidylglycerophosphate (ditetradecanoyl, n-C14:0) | cytosol | - | WP_028373262.1 | -
Phosphatidylserine syntase (n-C14:0) | CDP-1,2-ditetradecanoylglycerol + L-Serine => CMP + H+ + Phosphatidylserine (ditetradecanoyl, n-C14:0) | cytosol | - | - | -
Phosphatidylserine decarboxylase (n-C14:0) | H+ + Phosphatidylserine (ditetradecanoyl, n-C14:0) => CO2 + Phosphatidylethanolamine (ditetradecanoyl, n-C14:0) | cytosol | - | WP_028372417.1 | -
Acylphosphatase (C14:0) | H2O + Tetradecanoyl-phosphate (n-C14:0) => 2 H+ + Phosphate + Tetradecanoate (n-C14:0) | cytosol | - | WP_028374019.1 | -
2-acyl-glycerophospho-glycerol acyltransferase (n-C14:0) | 2-Acyl-sn-glycero-3-phosphoglycerol (n-C14:0) + ATP + Tetradecanoate (n-C14:0) => AMP + Phosphatidylglycerol (ditetradecanoyl, n-C14:0) + Diphosphate | cytosol | - | WP_028373550.1 | -
Acyl-(acyl carrier protein):phosphate acyltransferase (C14:1) | H+ + Phosphate + Cis-tetradec-7-enoyl-[acyl-carrier protein] (n-C14:1) => Acyl carrier protein + Tetradecanoyl-phosphate (n-C14:1) | cytosol | - | WP_028373613.1 or (WP_028373609.1 and WP_028373613.1) | -
Acyl-phosphate:glycerol-3-phosphate acyltransferase (C14:1) | Glycerol 3-phosphate + Tetradecanoyl-phosphate (n-C14:1) => 1-tetradec-7-enoyl-sn-glycerol 3-phosphate + H+ + Phosphate | cytosol | - | WP_065236349.1 | -
1-tetradec-7-enoyl-sn-glycerol 3-phosphate O-acyltransferase (n-C14:1) | 1-tetradec-7-enoyl-sn-glycerol 3-phosphate + Cis-tetradec-7-enoyl-[acyl-carrier protein] (n-C14:1) => Acyl carrier protein + 1,2-ditetradec-7-enoyl-sn-glycerol 3-phosphate | cytosol | 2.3.1.51 | WP_028372618.1 | -
CDP-diacylglycerol synthetase (n-C14:1) | CTP + H+ + 1,2-ditetradec-7-enoyl-sn-glycerol 3-phosphate => CDP-1,2-ditetradec-7-enoylglycerol + Diphosphate | cytosol | 2.7.7.41 | WP_028372170.1 | -
Phosphatidylglycerol synthase (n-C14:1) | CDP-1,2-ditetradec-7-enoylglycerol + Glycerol 3-phosphate => CMP + H+ + Phosphatidylglycerophosphate (ditetradec-7-enoyl, n-C14:1) | cytosol | - | WP_028373262.1 | -
Acylphosphatase (C14:1) | H2O + Tetradecanoyl-phosphate (n-C14:1) => 2 H+ + Phosphate + Tetradecenoate (n-C14:1) | cytosol | - | WP_028374019.1 | -
2-acyl-glycerophospho-ethanolamine acyltransferase (n-C14:1) | 2-Acyl-sn-glycero-3-phosphoethanolamine (n-C14:1) + ATP + Tetradecenoate (n-C14:1) => AMP + Phosphatidylethanolamine (ditetradec-7-enoyl, n-C14:1) + Diphosphate | cytosol | - | WP_028373550.1 | -
2-acyl-glycerophospho-glycerol acyltransferase (n-C14:1) | 2-Acyl-sn-glycero-3-phosphoglycerol (n-C14:1) + ATP + Tetradecenoate (n-C14:1) => AMP + Phosphatidylglycerol (ditetradec-7-enoyl, n-C14:1) + Diphosphate | cytosol | - | WP_028373550.1 | -
Acyl-(acyl carrier protein):phosphate acyltransferase (C16:0) | H+ + Palmitoyl-ACP (n-C16:0ACP) + Phosphate => Acyl carrier protein + Hexadecanoyl-phosphate (n-C16:0) | cytosol | - | WP_028373613.1 or (WP_028373609.1 and WP_028373613.1) | -
Acyl-phosphate:glycerol-3-phosphate acyltransferase (C16:0) | Glycerol 3-phosphate + Hexadecanoyl-phosphate (n-C16:0) => 1-hexadecanoyl-sn-glycerol 3-phosphate + H+ + Phosphate | cytosol | - | WP_065236349.1 | -
1-hexadecanoyl-sn-glycerol 3-phosphate O-acyltransferase (n-C16:0) | 1-hexadecanoyl-sn-glycerol 3-phosphate + Palmitoyl-ACP (n-C16:0ACP) => Acyl carrier protein + 1,2-dihexadecanoyl-sn-glycerol 3-phosphate | cytosol | 2.3.1.51 | WP_028372618.1 or WP_028374406.1 | -
CDP-diacylglycerol synthetase (n-C16:0) | CTP + H+ + 1,2-dihexadecanoyl-sn-glycerol 3-phosphate => CDP-1,2-dihexadecanoylglycerol + Diphosphate | cytosol | 2.7.7.41 | WP_028372170.1 | -
Phosphatidylglycerol synthase (n-C16:0) | CDP-1,2-dihexadecanoylglycerol + Glycerol 3-phosphate => CMP + H+ + Phosphatidylglycerophosphate (dihexadecanoyl, n-C16:0) | cytosol | 2.7.8.5 | WP_028373262.1 or WP_028373573.1 | -
Phosphatidylglycerol phosphate phosphatase (n-C16:0) | H2O + Phosphatidylglycerophosphate (dihexadecanoyl, n-C16:0) => Phosphatidylglycerol (dihexadecanoyl, n-C16:0) + Phosphate | cytosol | 3.1.3.27 | WP_028373887.1 | -
Phosphatidylserine syntase (n-C16:0) | CDP-1,2-dihexadecanoylglycerol + L-Serine => CMP + H+ + Phosphatidylserine (dihexadecanoyl, n-C16:0) | cytosol | 2.7.8.8 | WP_028372146.1 or WP_028373706.1 | -
Phosphatidylserine decarboxylase (n-C16:0) | H+ + Phosphatidylserine (dihexadecanoyl, n-C16:0) => CO2 + Phosphatidylethanolamine (dihexadecanoyl, n-C16:0) | cytosol | 4.1.1.65 | WP_028372417.1 | -
Acylphosphatase (C16:0) | H2O + Hexadecanoyl-phosphate (n-C16:0) => 2 H+ + Hexadecanoate (n-C16:0) + Phosphate | cytosol | - | WP_028374019.1 | -
2-acyl-glycerophospho-ethanolamine acyltransferase (n-C16:0) | 2-Acyl-sn-glycero-3-phosphoethanolamine (n-C16:0) + ATP + Hexadecanoate (n-C16:0) => AMP + Phosphatidylethanolamine (dihexadecanoyl, n-C16:0) + Diphosphate | cytosol | 2.3.1.40 | WP_028373550.1 | -
2-acyl-glycerophospho-glycerol acyltransferase (n-C16:0) | 2-Acyl-sn-glycero-3-phosphoglycerol (n-C16:0) + ATP + Hexadecanoate (n-C16:0) => AMP + Phosphatidylglycerol (dihexadecanoyl, n-C16:0) + Diphosphate | cytosol | - | WP_028373550.1 | -
Acyl-(acyl carrier protein):phosphate acyltransferase (C16:1) | H+ + Cis-hexadec-9-enoyl-[acyl-carrier protein] (n-C16:1) + Phosphate => Acyl carrier protein + Hexadecanoyl-phosphate (n-C16:1) | cytosol | - | WP_028373613.1 or (WP_028373609.1 and WP_028373613.1) | -
Acyl-phosphate:glycerol-3-phosphate acyltransferase (C16:1) | Glycerol 3-phosphate + Hexadecanoyl-phosphate (n-C16:1) => 1-hexadec-9-enoyl-sn-glycerol 3-phosphate + H+ + Phosphate | cytosol | - | WP_065236349.1 | -
1-hexadec-7-enoyl-sn-glycerol 3-phosphate O-acyltransferase (n-C16:1) | 1-hexadec-9-enoyl-sn-glycerol 3-phosphate + Cis-hexadec-9-enoyl-[acyl-carrier protein] (n-C16:1) => Acyl carrier protein + 1,2-dihexadec-9-enoyl-sn-glycerol 3-phosphate | cytosol | 2.3.1.51 | WP_028372618.1 | -
CDP-diacylglycerol synthetase (n-C16:1) | CTP + H+ + 1,2-dihexadec-9-enoyl-sn-glycerol 3-phosphate => CDP-1,2-dihexadec-9-enoylglycerol + Diphosphate | cytosol | 2.7.7.41 | WP_028372170.1 | -
Phosphatidylglycerol synthase (n-C16:1) | CDP-1,2-dihexadec-9-enoylglycerol + Glycerol 3-phosphate => CMP + H+ + Phosphatidylglycerophosphate (dihexadec-9-enoyl, n-C16:1) | cytosol | 2.7.8.5 | WP_028373262.1 or WP_028373573.1 | -
Phosphatidylglycerol phosphate phosphatase (n-C16:1) | H2O + Phosphatidylglycerophosphate (dihexadec-9-enoyl, n-C16:1) => Phosphatidylglycerol (dihexadec-9-enoyl, n-C16:1) + Phosphate | cytosol | 3.1.3.27 | WP_028373887.1 | -
Phosphatidylserine syntase (n-C16:1) | CDP-1,2-dihexadec-9-enoylglycerol + L-Serine => CMP + H+ + Phosphatidylserine (dihexadec-9-enoyl, n-C16:1) | cytosol | 2.7.8.8 | WP_028372146.1 | -
Phosphatidylserine decarboxylase (n-C16:1) | H+ + Phosphatidylserine (dihexadec-9-enoyl, n-C16:1) => CO2 + Phosphatidylethanolamine (dihexadec-9enoyl, n-C16:1) | cytosol | 4.1.1.65 | WP_028372417.1 | -
Acylphosphatase (C16:1) | H2O + Hexadecanoyl-phosphate (n-C16:1) => 2 H+ + Hexadecenoate (n-C16:1) + Phosphate | cytosol | - | WP_028374019.1 | -
2-acyl-glycerophospho-ethanolamine acyltransferase (n-C16:1) | 2-Acyl-sn-glycero-3-phosphoethanolamine (n-C16:1) + ATP + Hexadecenoate (n-C16:1) => AMP + Phosphatidylethanolamine (dihexadec-9enoyl, n-C16:1) + Diphosphate | cytosol | - | WP_028373550.1 | -
2-acyl-glycerophospho-glycerol acyltransferase (n-C16:1) | 2-Acyl-sn-glycero-3-phosphoglycerol (n-C16:1) + ATP + Hexadecenoate (n-C16:1) => AMP + Phosphatidylglycerol (dihexadec-9-enoyl, n-C16:1) + Diphosphate | cytosol | - | WP_028373550.1 | -
Acyl-(acyl carrier protein):phosphate acyltransferase (C18:0) | H+ + Octadecanoyl-ACP (n-C18:0ACP) + Phosphate => Acyl carrier protein + Octadecanoyl-phosphate (n-C18:0) | cytosol | - | WP_028373613.1 or (WP_028373609.1 and WP_028373613.1) | -
Acyl-phosphate:glycerol-3-phosphate acyltransferase (C18:0) | Glycerol 3-phosphate + Octadecanoyl-phosphate (n-C18:0) => 1-octadecanoyl-sn-glycerol 3-phosphate + H+ + Phosphate | cytosol | - | WP_065236349.1 | -
1-octadecanoyl-sn-glycerol 3-phosphate O-acyltransferase (n-C18:0) | 1-octadecanoyl-sn-glycerol 3-phosphate + Octadecanoyl-ACP (n-C18:0ACP) => Acyl carrier protein + 1,2-dioctadecanoyl-sn-glycerol 3-phosphate | cytosol | 2.3.1.51 | WP_028372618.1 | -
CDP-diacylglycerol synthetase (n-C18:0) | CTP + H+ + 1,2-dioctadecanoyl-sn-glycerol 3-phosphate => CDP-1,2-dioctadecanoylglycerol + Diphosphate | cytosol | 2.7.7.41 | WP_028372170.1 | -
Phosphatidylglycerol synthase (n-C18:0) | CDP-1,2-dioctadecanoylglycerol + Glycerol 3-phosphate => CMP + H+ + Phosphatidylglycerophosphate (dioctadecanoyl, n-C18:0) | cytosol | 2.7.8.5 | WP_028373262.1 or WP_028373573.1 | -
Phosphatidylglycerol phosphate phosphatase (n-C18:0) | H2O + Phosphatidylglycerophosphate (dioctadecanoyl, n-C18:0) => Phosphatidylglycerol (dioctadecanoyl, n-C18:0) + Phosphate | cytosol | 3.1.3.27 | WP_028373887.1 | -
Phosphatidylserine syntase (n-C18:0) | CDP-1,2-dioctadecanoylglycerol + L-Serine => CMP + H+ + Phosphatidylserine (dioctadecanoyl, n-C18:0) | cytosol | 2.7.8.8 | WP_028372146.1 or WP_028373706.1 | -
Phosphatidylserine decarboxylase (n-C18:0) | H+ + Phosphatidylserine (dioctadecanoyl, n-C18:0) => CO2 + Phosphatidylethanolamine (dioctadecanoyl, n-C18:0) | cytosol | 4.1.1.65 | WP_028372417.1 | -
Acylphosphatase (C18:0) | H2O + Octadecanoyl-phosphate (n-C18:0) => 2 H+ + Octadecanoate (n-C18:0) + Phosphate | cytosol | - | WP_028374019.1 | -
2-acyl-glycerophospho-ethanolamine acyltransferase (n-C18:0) | 2-Acyl-sn-glycero-3-phosphoethanolamine (n-C18:0) + ATP + Octadecanoate (n-C18:0) => AMP + Phosphatidylethanolamine (dioctadecanoyl, n-C18:0) + Diphosphate | cytosol | 2.3.1.40 | WP_028373550.1 | -
2-acyl-glycerophospho-glycerol acyltransferase (n-C18:0) | 2-Acyl-sn-glycero-3-phosphoglycerol (n-C18:0) + ATP + Octadecanoate (n-C18:0) => AMP + Phosphatidylglycerol (dioctadecanoyl, n-C18:0) + Diphosphate | cytosol | - | WP_028373550.1 | -
Acyl-(acyl carrier protein):phosphate acyltransferase (C18:1) | H+ + Cis-octadec-11-enoyl-[acyl-carrier protein] (n-C18:1) + Phosphate => Acyl carrier protein + Octadecanoyl-phosphate (n-C18:1) | cytosol | - | WP_028373613.1 or (WP_028373609.1 and WP_028373613.1) | -
Acyl-phosphate:glycerol-3-phosphate acyltransferase (C18:1) | Glycerol 3-phosphate + Octadecanoyl-phosphate (n-C18:1) => 1-octadec-11-enoyl-sn-glycerol 3-phosphate + H+ + Phosphate | cytosol | - | WP_065236349.1 | -
1-octadec-7-enoyl-sn-glycerol 3-phosphate O-acyltransferase (n-C18:1) | 1-octadec-11-enoyl-sn-glycerol 3-phosphate + Cis-octadec-11-enoyl-[acyl-carrier protein] (n-C18:1) => Acyl carrier protein + 1,2-dioctadec-11-enoyl-sn-glycerol 3-phosphate | cytosol | 2.3.1.51 | WP_028372618.1 | -
CDP-diacylglycerol synthetase (n-C18:1) | CTP + H+ + 1,2-dioctadec-11-enoyl-sn-glycerol 3-phosphate => CDP-1,2-dioctadec-11-enoylglycerol + Diphosphate | cytosol | 2.7.7.41 | WP_028372170.1 | -
Phosphatidylglycerol synthase (n-C18:1) | CDP-1,2-dioctadec-11-enoylglycerol + Glycerol 3-phosphate => CMP + H+ + Phosphatidylglycerophosphate (dioctadec-11-enoyl, n-C18:1) | cytosol | 2.7.8.5 | WP_028373262.1 or WP_028373573.1 | -
Phosphatidylglycerol phosphate phosphatase (n-C18:1) | H2O + Phosphatidylglycerophosphate (dioctadec-11-enoyl, n-C18:1) => Phosphatidylglycerol (dioctadec-11-enoyl, n-C18:1) + Phosphate | cytosol | 3.1.3.27 | WP_028373887.1 | -
Phosphatidylserine syntase (n-C18:1) | CDP-1,2-dioctadec-11-enoylglycerol + L-Serine => CMP + H+ + Phosphatidylserine (dioctadec-11-enoyl, n-C18:1) | cytosol | 2.7.8.8 | WP_028372146.1 | -
Phosphatidylserine decarboxylase (n-C18:1) | H+ + Phosphatidylserine (dioctadec-11-enoyl, n-C18:1) => CO2 + Phosphatidylethanolamine (dioctadec-11-enoyl, n-C18:1) | cytosol | 4.1.1.65 | WP_028372417.1 | -
Acylphosphatase (C18:1) | H2O + Octadecanoyl-phosphate (n-C18:1) => 2 H+ + Octadecenoate (n-C18:1) + Phosphate | cytosol | - | WP_028374019.1 | -
2-acyl-glycerophospho-glycerol acyltransferase (n-C18:1) | 2-Acyl-sn-glycero-3-phosphoglycerol (n-C18:1) + ATP + Octadecenoate (n-C18:1) => AMP + Phosphatidylglycerol (dioctadec-11-enoyl, n-C18:1) + Diphosphate | cytosol | - | WP_028373550.1 | -
Diacylglycerol kinase (n-C14:1) | 1,2-Diacyl-sn-glycerol (ditetradec-7-enoyl, n-C14:1) + ATP => ADP + H+ + 1,2-ditetradec-7-enoyl-sn-glycerol 3-phosphate | cytosol | - | - | -
Diacylglycerol kinase (n-C16:1) | 1,2-Diacyl-sn-glycerol (dihexadec-9-enoyl, n-C16:1) + ATP => ADP + H+ + 1,2-dihexadec-9-enoyl-sn-glycerol 3-phosphate | cytosol | - | - | -
Glycerol-3-phosphate dehydrogenase (NADP) | Dihydroxyacetone phosphate + H+ + Nicotinamide adenine dinucleotide phosphate - reduced => Glycerol 3-phosphate + Nicotinamide adenine dinucleotide phosphate | cytosol | 1.1.1.94 | WP_028373571.1 | -
Glycerophosphodiester phosphodiesterase (Glycerophosphocholine) | Sn-Glycero-3-phosphocholine + H2O => Choline + Glycerol 3-phosphate + H+ | cytosol | 3.1.4.46 | WP_028372416.1 or WP_028373986.1 | -
Glycerophosphodiester phosphodiesterase (Glycerophosphoethanolamine) | Sn-Glycero-3-phosphoethanolamine + H2O => Ethanolamine + Glycerol 3-phosphate + H+ | cytosol | 3.1.4.46 | WP_028372416.1 or WP_028373986.1 | -
Glycerophosphodiester phosphodiesterase (Glycerophosphoserine) | Glycerophosphoserine + H2O => Glycerol 3-phosphate + H+ + L-Serine | cytosol | 3.1.4.46 | WP_028373986.1 | -
Glycerophosphodiester phosphodiesterase (Glycerophosphoinositol) | Sn-Glycero-3-phospho-1-inositol + H2O => Glycerol 3-phosphate + H+ + Myo-Inositol | cytosol | 3.1.4.44 | WP_028373986.1 | -
Lysophospholipase L2 (2-acylglycerophosphoglycerol, n-C18:1) | 2-Acyl-sn-glycero-3-phosphoglycerol (n-C18:1) + H2O => Glycerophosphoglycerol + H+ + Octadecenoate (n-C18:1) | cytosol | - | - | -
Glycerophosphodiester phosphodiesterase (Glycerophosphoglycerol) | Glycerophosphoglycerol + H2O => Glycerol + Glycerol 3-phosphate + H+ | cytosol | 3.1.4.46 | WP_028373986.1 | -
Phosphatidate phosphatase (periplasmic, n-C14:1) | H2O + 1,2-ditetradec-7-enoyl-sn-glycerol 3-phosphate => 1,2-Diacyl-sn-glycerol (ditetradec-7-enoyl, n-C14:1) + Phosphate | periplasm | - | - | -
Phosphatidate phosphatase (periplasmic, n-C16:1) | H2O + 1,2-dihexadec-9-enoyl-sn-glycerol 3-phosphate => 1,2-Diacyl-sn-glycerol (dihexadec-9-enoyl, n-C16:1) + Phosphate | periplasm | - | - | -
Phosphatidylglycerol phosphate phosphatase (periplasm, n-C14:0) | H2O + Phosphatidylglycerophosphate (didodecanoyl, n-C12:0) => Phosphatidylglycerol (didodecanoyl, n-C12:0) + Phosphate | periplasm | 3.1.3.27 | WP_028373887.1 | -
Phospholipase A1 (phosphatidylglycerol, n-C12:0) (periplasm) | H2O + Phosphatidylglycerol (didodecanoyl, n-C12:0) => 2-Acyl-sn-glycero-3-phosphoglycerol (n-C12:0) + Dodecanoate (n-C12:0) + H+ | periplasm | - | - | -
Phospholipase A2 (phosphatidylglycerol, n-C12:0) (periplasm) | H2O + Phosphatidylglycerol (didodecanoyl, n-C12:0) => 1-Acyl-sn-glycero-3-phosphoglycerol (n-C12:0) + Dodecanoate (n-C12:0) + H+ | periplasm | - | - | -
Lysophospholipase L1 (2-acylglycerophosphoglycerol, n-C12:0) (periplasm) | 1-Acyl-sn-glycero-3-phosphoglycerol (n-C12:0) + H2O => Dodecanoate (n-C12:0) + Glycerophosphoglycerol + H+ | periplasm | - | - | -
Phosphatidylglycerol phosphate phosphatase (periplasm, n-C14:0) | H2O + Phosphatidylglycerophosphate (ditetradecanoyl, n-C14:0) => Phosphatidylglycerol (ditetradecanoyl, n-C14:0) + Phosphate | periplasm | - | - | -
Phospholipase A1 (phosphatidylglycerol, n-C14:0) (periplasm) | H2O + Phosphatidylglycerol (ditetradecanoyl, n-C14:0) => 2-Acyl-sn-glycero-3-phosphoglycerol (n-C14:0) + H+ + Tetradecanoate (n-C14:0) | periplasm | - | - | -
Phospholipase A2 (phosphatidylglycerol, n-C14:0) (periplasm) | H2O + Phosphatidylglycerol (ditetradecanoyl, n-C14:0) => 1-Acyl-sn-glycero-3-phosphoglycerol (n-C14:0) + H+ + Tetradecanoate (n-C14:0) | periplasm | - | - | -
Lysophospholipase L1 (2-acylglycerophosphoglycerol, n-C14:0) (periplasm) | 1-Acyl-sn-glycero-3-phosphoglycerol (n-C14:0) + H2O => Glycerophosphoglycerol + H+ + Tetradecanoate (n-C14:0) | periplasm | - | - | -
Phosphatidylglycerol phosphate phosphatase (periplasm, n-C14:1) | H2O + Phosphatidylglycerophosphate (ditetradec-7-enoyl, n-C14:1) => Phosphatidylglycerol (ditetradec-7-enoyl, n-C14:1) + Phosphate | periplasm | - | - | -
Phospholipase A1 (phosphatidylglycerol, n-C14:1) (periplasm) | H2O + Phosphatidylglycerol (ditetradec-7-enoyl, n-C14:1) => 2-Acyl-sn-glycero-3-phosphoglycerol (n-C14:1) + H+ + Tetradecenoate (n-C14:1) | periplasm | - | - | -
Phospholipase A2 (phosphatidylglycerol, n-C14:1) (periplasm) | H2O + Phosphatidylglycerol (ditetradec-7-enoyl, n-C14:1) => 1-Acyl-sn-glycero-3-phosphoglycerol (n-C14:1) + H+ + Tetradecenoate (n-C14:1) | periplasm | - | - | -
Lysophospholipase L1 (2-acylglycerophosphoglycerol, n-C14:1) (periplasm) | 1-Acyl-sn-glycero-3-phosphoglycerol (n-C14:1) + H2O => Glycerophosphoglycerol + H+ + Tetradecenoate (n-C14:1) | periplasm | - | - | -
Phosphatidylglycerol phosphate phosphatase (periplasm, n-C16:0) | H2O + Phosphatidylglycerophosphate (dihexadecanoyl, n-C16:0) => Phosphatidylglycerol (dihexadecanoyl, n-C16:0) + Phosphate | periplasm | 3.1.3.27 | WP_028373887.1 | -
Phospholipase A1 (phosphatidylglycerol, n-C16:0) (periplasm) | H2O + Phosphatidylglycerol (dihexadecanoyl, n-C16:0) => 2-Acyl-sn-glycero-3-phosphoglycerol (n-C16:0) + H+ + Hexadecanoate (n-C16:0) | periplasm | - | - | -
Phospholipase A2 (phosphatidylglycerol, n-C16:0) (periplasm) | H2O + Phosphatidylglycerol (dihexadecanoyl, n-C16:0) => 1-Acyl-sn-glycero-3-phosphoglycerol (n-C16:0) + H+ + Hexadecanoate (n-C16:0) | periplasm | - | - | -
Lysophospholipase L1 (2-acylglycerophosphoglycerol, n-C16:0) (periplasm) | 1-Acyl-sn-glycero-3-phosphoglycerol (n-C16:0) + H2O => Glycerophosphoglycerol + H+ + Hexadecanoate (n-C16:0) | periplasm | - | - | -
Phosphatidylglycerol phosphate phosphatase (periplasm, n-C16:1) | H2O + Phosphatidylglycerophosphate (dihexadec-9-enoyl, n-C16:1) => Phosphatidylglycerol (dihexadec-9-enoyl, n-C16:1) + Phosphate | periplasm | 3.1.3.27 | WP_028373887.1 | -
Phospholipase A1 (phosphatidylglycerol, n-C16:1) (periplasm) | H2O + Phosphatidylglycerol (dihexadec-9-enoyl, n-C16:1) => 2-Acyl-sn-glycero-3-phosphoglycerol (n-C16:1) + H+ + Hexadecenoate (n-C16:1) | periplasm | - | - | -
Phospholipase A2 (phosphatidylglycerol, n-C16:1) (periplasm) | H2O + Phosphatidylglycerol (dihexadec-9-enoyl, n-C16:1) => 1-Acyl-sn-glycero-3-phosphoglycerol (n-C16:1) + H+ + Hexadecenoate (n-C16:1) | periplasm | - | - | -
Lysophospholipase L1 (2-acylglycerophosphoglycerol, n-C16:1) (periplasm) | 1-Acyl-sn-glycero-3-phosphoglycerol (n-C16:1) + H2O => Glycerophosphoglycerol + H+ + Hexadecenoate (n-C16:1) | periplasm | - | - | -
Phosphatidylglycerol phosphate phosphatase (periplasm, n-C18:0) | H2O + Phosphatidylglycerophosphate (dioctadecanoyl, n-C18:0) => Phosphatidylglycerol (dioctadecanoyl, n-C18:0) + Phosphate | periplasm | 3.1.3.27 | WP_028373887.1 | -
Phospholipase A1 (phosphatidylglycerol, n-C18:0) (periplasm) | H2O + Phosphatidylglycerol (dioctadecanoyl, n-C18:0) => 2-Acyl-sn-glycero-3-phosphoglycerol (n-C18:0) + H+ + Octadecanoate (n-C18:0) | periplasm | - | - | -
Phospholipase A2 (phosphatidylglycerol, n-C18:0) (periplasm) | H2O + Phosphatidylglycerol (dioctadecanoyl, n-C18:0) => 1-Acyl-sn-glycero-3-phosphoglycerol (n-C18:0) + H+ + Octadecanoate (n-C18:0) | periplasm | - | - | -
Lysophospholipase L1 (2-acylglycerophosphoglycerol, n-C18:0) (periplasm) | 1-Acyl-sn-glycero-3-phosphoglycerol (n-C18:0) + H2O => Glycerophosphoglycerol + H+ + Octadecanoate (n-C18:0) | periplasm | - | - | -
Phosphatidylglycerol phosphate phosphatase (periplasm, n-C18:1) | H2O + Phosphatidylglycerophosphate (dioctadec-11-enoyl, n-C18:1) => Phosphatidylglycerol (dioctadec-11-enoyl, n-C18:1) + Phosphate | periplasm | 3.1.3.27 | WP_028373887.1 | -
Phospholipase A1 (phosphatidylglycerol, n-C18:1) (periplasm) | H2O + Phosphatidylglycerol (dioctadec-11-enoyl, n-C18:1) => 2-Acyl-sn-glycero-3-phosphoglycerol (n-C18:1) + H+ + Octadecenoate (n-C18:1) | periplasm | - | - | -
Phospholipase A1 (phosphatidylethanolamine, n-C14:1) (periplasm) | H2O + Phosphatidylethanolamine (ditetradec-7-enoyl, n-C14:1) => 2-Acyl-sn-glycero-3-phosphoethanolamine (n-C14:1) + H+ + Tetradecenoate (n-C14:1) | periplasm | - | - | -
Phospholipase A1 (phosphatidylethanolamine, n-C16:1) (periplasm) | H2O + Phosphatidylethanolamine (dihexadec-9enoyl, n-C16:1) => 2-Acyl-sn-glycero-3-phosphoethanolamine (n-C16:1) + H+ + Hexadecenoate (n-C16:1) | periplasm | - | - | -
Phospholipase A2 (phosphatidate, n-C12:0) (periplasm) | H2O + 1,2-didodecanoyl-sn-glycerol 3-phosphate => 1-dodecanoyl-sn-glycerol 3-phosphate + Dodecanoate (n-C12:0) + H+ | periplasm | 3.1.1.4 | - | -
Lysophospholipase L1 (2-acylglycerophosphotidate, n-C12:0) (periplasm) | 1-dodecanoyl-sn-glycerol 3-phosphate + H2O => Dodecanoate (n-C12:0) + Glycerol 3-phosphate + H+ | periplasm | 3.1.1.5 | - | -
Phospholipase A2 (phosphatidate, n-C14:0) (periplasm) | H2O + 1,2-ditetradecanoyl-sn-glycerol 3-phosphate => 1-tetradecanoyl-sn-glycerol 3-phosphate + H+ + Tetradecanoate (n-C14:0) | periplasm | 3.1.1.4 | - | -
Lysophospholipase L1 (2-acylglycerophosphotidate, n-C14:0) (periplasm) | 1-tetradecanoyl-sn-glycerol 3-phosphate + H2O => Glycerol 3-phosphate + H+ + Tetradecanoate (n-C14:0) | periplasm | 3.1.1.5 | - | -
Phospholipase A2 (phosphatidate, n-C16:0) (periplasm) | H2O + 1,2-dihexadecanoyl-sn-glycerol 3-phosphate => 1-hexadecanoyl-sn-glycerol 3-phosphate + H+ + Hexadecanoate (n-C16:0) | periplasm | 3.1.1.4 | - | -
Lysophospholipase L1 (2-acylglycerophosphotidate, n-C16:0) (periplasm) | 1-hexadecanoyl-sn-glycerol 3-phosphate + H2O => Glycerol 3-phosphate + H+ + Hexadecanoate (n-C16:0) | periplasm | 3.1.1.5 | - | -
Phospholipase A2 (phosphatidate, n-C18:0) (periplasm) | H2O + 1,2-dioctadecanoyl-sn-glycerol 3-phosphate => 1-octadecanoyl-sn-glycerol 3-phosphate + H+ + Octadecanoate (n-C18:0) | periplasm | 3.1.1.4 | - | -
Lysophospholipase L1 (2-acylglycerophosphotidate, n-C18:0) (periplasm) | 1-octadecanoyl-sn-glycerol 3-phosphate + H2O => Glycerol 3-phosphate + H+ + Octadecanoate (n-C18:0) | periplasm | 3.1.1.5 | - | -
Phospholipase A2 (phosphatidate, n-C18:1) (periplasm) | H2O + 1,2-dioctadec-11-enoyl-sn-glycerol 3-phosphate => 1-octadec-11-enoyl-sn-glycerol 3-phosphate + H+ + Octadecenoate (n-C18:1) | periplasm | - | - | -
Lysophospholipase L1 (2-acylglycerophosphotidate, n-C18:1) (periplasm) | 1-octadec-11-enoyl-sn-glycerol 3-phosphate + H2O => Glycerol 3-phosphate + H+ + Octadecenoate (n-C18:1) | periplasm | - | - | -
Phospholipase A2 (phosphatidylethanolamine, n-C12:0) (periplasm) | H2O + Phosphatidylethanolamine (didodecanoyl, n-C12:0) => 1-Acyl-sn-glycero-3-phosphoethanolamine (n-C12:0) + Dodecanoate (n-C12:0) + H+ | periplasm | - | - | -
Lysophospholipase L1 (2-acylglycerophosphoethanolamine, n-C12:0) (periplasm) | 1-Acyl-sn-glycero-3-phosphoethanolamine (n-C12:0) + H2O => Dodecanoate (n-C12:0) + Sn-Glycero-3-phosphoethanolamine + H+ | periplasm | - | - | -
Phospholipase A2 (phosphatidylethanolamine, n-C14:0) (periplasm) | H2O + Phosphatidylethanolamine (ditetradecanoyl, n-C14:0) => 1-Acyl-sn-glycero-3-phosphoethanolamine (n-C14:0) + H+ + Tetradecanoate (n-C14:0) | periplasm | - | - | -
Lysophospholipase L1 (2-acylglycerophosphoethanolamine, n-C14:0) (periplasm) | 1-Acyl-sn-glycero-3-phosphoethanolamine (n-C14:0) + H2O => Sn-Glycero-3-phosphoethanolamine + H+ + Tetradecanoate (n-C14:0) | periplasm | - | - | -
Phospholipase A2 (phosphatidylethanolamine, n-C16:0) (periplasm) | H2O + Phosphatidylethanolamine (dihexadecanoyl, n-C16:0) => 1-Acyl-sn-glycero-3-phosphoethanolamine (n-C16:0) + H+ + Hexadecanoate (n-C16:0) | periplasm | - | - | -
Lysophospholipase L1 (2-acylglycerophosphoethanolamine, n-C16:0) (periplasm) | 1-Acyl-sn-glycero-3-phosphoethanolamine (n-C16:0) + H2O => Sn-Glycero-3-phosphoethanolamine + H+ + Hexadecanoate (n-C16:0) | periplasm | - | - | -
Phospholipase A2 (phosphatidylethanolamine, n-C16:1) (periplasm) | H2O + Phosphatidylethanolamine (dihexadec-9enoyl, n-C16:1) => 1-Acyl-sn-glycero-3-phosphoethanolamine (n-C16:1) + H+ + Hexadecenoate (n-C16:1) | periplasm | - | - | -
Lysophospholipase L1 (2-acylglycerophosphoethanolamine, n-C16:1) (periplasm) | 1-Acyl-sn-glycero-3-phosphoethanolamine (n-C16:1) + H2O => Sn-Glycero-3-phosphoethanolamine + H+ + Hexadecenoate (n-C16:1) | periplasm | - | - | -
Phospholipase A2 (phosphatidylethanolamine, n-C18:0) (periplasm) | H2O + Phosphatidylethanolamine (dioctadecanoyl, n-C18:0) => 1-Acyl-sn-glycero-3-phosphoethanolamine (n-C18:0) + H+ + Octadecanoate (n-C18:0) | periplasm | - | - | -
Lysophospholipase L1 (2-acylglycerophosphoethanolamine, n-C18:0) (periplasm) | 1-Acyl-sn-glycero-3-phosphoethanolamine (n-C18:0) + H2O => Sn-Glycero-3-phosphoethanolamine + H+ + Octadecanoate (n-C18:0) | periplasm | - | - | -
Phospholipase A2 (phosphatidylethanolamine, n-C18:1) (periplasm) | H2O + Phosphatidylethanolamine (dioctadec-11-enoyl, n-C18:1) => 1-Acyl-sn-glycero-3-phosphoethanolamine (n-C18:1) + H+ + Octadecenoate (n-C18:1) | periplasm | - | - | -
Lysophospholipase L1 (2-acylglycerophosphoethanolamine, n-C18:1) (periplasm) | 1-Acyl-sn-glycero-3-phosphoethanolamine (n-C18:1) + H2O => Sn-Glycero-3-phosphoethanolamine + H+ + Octadecenoate (n-C18:1) | periplasm | - | - | -
Sulfite reductase | 5 H+ + 3 Nicotinamide adenine dinucleotide - reduced + Sulfite => 3 H2O + Hydrogen sulfide + 3 Nicotinamide adenine dinucleotide | cytosol | - | - | -